# Sulfur metabolism - Bactrocera dorsalis (oriental fruit fly)
KEGG pathway bdr00920
Organism: Bactrocera dorsalis (oriental fruit fly) (Eukaryotes > Animals > Insects > Diptera)
Genes are placed on KEGG's reference pathway by orthology. The organism may not use every step.
Class: Metabolism > Energy metabolism

Sulfur is an essential element for life and the metabolism of organic sulfur compounds plays an important role in the global sulfur cycle. Sulfur occurs in various oxidation states ranging from +6 in sulfate to -2 in sulfide (H2S). Sulfate reduction can occur in both an energy consuming assimilatory pathway and an energy producing dissimilatory pathway. The assimilatory pathway, which is found in a wide range of organisms, produces reduced sulfur compounds for the biosynthesis of S-containing amino acids and does not lead to direct excretion of sulfide. In the dissimilatory pathway, which is restricted to obligatory anaerobic bacterial and archaeal lineages, sulfate (or sulfur) is the terminal electron acceptor of the respiratory chain producing large quantities of inorganic sulfide. Both pathways start from the activation of sulfate by reaction with ATP to form adenylyl sulfate (APS). In the assimilatory pathway APS is converted to 3'-phosphoadenylyl sulfate (PAPS) and then reduced to sulfite, and sulfite is further reduced to sulfide by the assimilatory sulfite reductase. In the dissimilatory pathway APS is directly reduced to sulfite, and sulfite is further reduced to sulfide by the dissimilatory sulfite reductase. The capacity for oxidation of sulfur is quite widespread among bacteria and archaea, comprising phototrophs and chemolithoautotrophs. The SOX (sulfur-oxidation) system is a well-known sulfur oxidation pathway and is found in both photosynthetic and non-photosynthetic sulfur-oxidizing bacteria. Green sulfur bacteria and purple sulfur bacteria carry out anoxygenic photosynthesis with reduced sulfur compounds such as sulfide and elemental sulfur, as well as thiosulfate (in some species with the SOX system), as the electron donor for photoautotrophic growth. In some chemolithoautotrophic sulfur oxidizers (such as Thiobacillus denitrificans), it has been suggested that dissimilatory sulfur reduction enzymes operate in the reverse direction, forming a sulfur oxidation pathway from sulfite to APS and then to sulfate.

Reactions
- Sulfate <=> Adenylyl sulfate. ATP + Sulfate <=> Diphosphate + Adenylyl sulfate (R00529, EC 2.7.7.4). Catalysed by 3'-phosphoadenosine 5'-phosphosulfate synthase: Papss (105233392).
- Adenylyl sulfate => 3'-Phosphoadenylyl sulfate. ATP + Adenylyl sulfate <=> ADP + 3'-Phosphoadenylyl sulfate (R00509, EC 2.7.1.25). Catalysed by 3'-phosphoadenosine 5'-phosphosulfate synthase: Papss.
- 3'-Phosphoadenylyl sulfate => Adenylyl sulfate. 3'-Phosphoadenylyl sulfate + H2O <=> Adenylyl sulfate + Orthophosphate (R00508, EC 3.1.3.7). Catalysed by 3'(2'), 5'-bisphosphate nucleotidase: 105221913; Golgi-resident PAP phosphatase: 105232682.
- Sulfite => Sulfate. Sulfite + Oxygen + H2O <=> Sulfate + Hydrogen peroxide (R00533, EC 1.8.3.1). Catalysed by sulfite oxidase: shop (105228313).
- Hydrogen sulfide => S-Sulfanylglutathione. Hydrogen sulfide + Glutathione + Quinone <=> S-Sulfanylglutathione + Hydroquinone (R11929, EC 1.8.5.8). Catalysed by eukaryotic sulfide quinone oxidoreductase: Sqor (125778666).
- S-Sulfanylglutathione => Sulfite. S-Sulfanylglutathione + Oxygen + H2O <=> Glutathione + Sulfite (R08678, EC 1.13.11.18). Catalysed by sulfur dioxygenase: sprt (105233496), 105233493.
- Methanethiol => Hydrogen sulfide. Methanethiol + Oxygen + H2O <=> Hydrogen sulfide + Formaldehyde + Hydrogen peroxide (R01851, EC 1.8.3.4). Catalysed by methanethiol oxidase: 105230908.
